Glycerophospholipid metabolism in Deinococcus koreensis

Class: Membrane lipid metabolism. Proteins placed by automatic annotation (unreviewed entries).

Member: glycerol-3-phosphate dehydrogenase [NAD(P)(+)] (EC 1.1.1.94); glycerol-3-phosphate dehydrogenase (NAD(+)) (EC 1.1.1.8). Genes: gpsA (CVO96_09475, A0A2K3V2F2)
  sn-glycerol 3-phosphate + NAD(+) = dihydroxyacetone phosphate + NADH + H(+) [RHEA:11092]
  sn-glycerol 3-phosphate + NADP(+) = dihydroxyacetone phosphate + NADPH + H(+) [RHEA:11096]
